MapMan bin: Secondary metabolism > terpenoids > carotenoid biosynthesis > xanthophylls > violaxanthin de-epoxidase (VDE)
Species: Micromonas commoda
Database: MapMan bin assignment (PLAZA 5.0)
Identifier: 9.1.6.2.2
Parent bin: Secondary metabolism > terpenoids > carotenoid biosynthesis > xanthophylls

Genes assigned to this bin (1):
- MCO16G084
